# Amino acid metabolism > biosynthesis > shikimate family > tryptophan > anthranilate synthase heterodimer > subunit beta

Organism: Panicum hallii
Source: MapMan bin assignment (PLAZA 5.0)

Genes assigned to this bin (2):
- Pahal.9G111700
- Pahal.7G180300

Identifier: 4.1.5.3.1.2
Parent bin: Amino acid metabolism > biosynthesis > shikimate family > tryptophan > anthranilate synthase heterodimer
